Regulon: snap_masked-scaffold02486-abinit-gene-0.18 targets (part 2 of 4)
Species: Castanea mollissima
Database: PlantRegMap

Genes with the motif in their promoter, continued:
g63608 g27707 maker-scaffold00572-augustus-gene-0.32 g42631 augustus_masked-scaffold07482-abinit-gene-0.0 g44367 g25095 g45650 g5496 g51263 g77986 g39847 g36152 g67923 g13834 g37354 g50923 g31898 augustus_masked-scaffold09864-abinit-gene-0.2 augustus_masked-scaffold05360-abinit-gene-0.4 maker-scaffold00142-snap-gene-0.21 g57747 g54412 maker-scaffold00221-snap-gene-0.37 g37405
g28396 maker-scaffold17915-augustus-gene-0.7 maker-scaffold11695-augustus-gene-0.4 maker-scaffold05613-snap-gene-0.8 g58080 g69933 g46216 g65554 g49202 g12543 augustus_masked-scaffold00710-abinit-gene-0.7 g50490 maker-scaffold00588-augustus-gene-1.10 maker-scaffold03843-augustus-gene-0.16 g25622 maker-scaffold01282-augustus-gene-0.46 maker-scaffold06721-augustus-gene-0.10 maker-scaffold00211-augustus-gene-1.17 maker-scaffold08244-snap-gene-0.19 g75812 g60479 g55933 g22193 maker-scaffold03267-snap-gene-0.19 maker-scaffold12693-snap-gene-0.7
g66236 augustus_masked-scaffold00682-abinit-gene-0.7 g57083 g3962 g17953 g63352 g36979 g55940 g12097 g45381 g3866 maker-scaffold11423-snap-gene-0.12 g39372 maker-scaffold01438-augustus-gene-0.23 g10876 g21693 snap_masked-scaffold01051-abinit-gene-0.21 maker-scaffold04349-augustus-gene-0.9 g63694 g34617 augustus_masked-scaffold01106-abinit-gene-0.7 g56520 augustus_masked-scaffold09577-abinit-gene-0.2 maker-scaffold11570-augustus-gene-0.6 g65440
maker-scaffold11950-augustus-gene-0.8 g49328 g18243 g19617 g19851 g39462 maker-scaffold09164-augustus-gene-0.13 g58899 g76619 maker-scaffold15093-snap-gene-0.6 maker-scaffold30143-snap-gene-0.4 g39560 g54190 g19556 g60662 snap_masked-scaffold17693-abinit-gene-0.2 maker-scaffold00428-augustus-gene-1.10 maker-scaffold12282-snap-gene-0.11 augustus_masked-scaffold00367-abinit-gene-0.0 maker-scaffold06363-snap-gene-0.18 g36913 g24362 g16829 g36094 g28444
g5363 maker-scaffold09507-augustus-gene-0.6 g30219 g53131 maker-scaffold23616-snap-gene-0.3 maker-scaffold22517-augustus-gene-0.6 g76351 g56491 augustus_masked-scaffold20438-abinit-gene-0.1 g2843 g69387 snap_masked-scaffold09352-abinit-gene-0.3 g37569 snap_masked-scaffold04563-abinit-gene-0.3 augustus_masked-scaffold11912-abinit-gene-0.0 maker-scaffold00340-augustus-gene-1.10 g14302 g54819 g53906 maker-scaffold00461-augustus-gene-0.43 maker-scaffold12124-snap-gene-0.4 maker-scaffold03291-augustus-gene-0.16 g57115 g34511 snap_masked-scaffold12917-abinit-gene-0.5
g9788 augustus_masked-scaffold00315-abinit-gene-1.9 g55643 maker-scaffold00302-snap-gene-0.45 g44803 g29635 g45597 maker-scaffold06194-snap-gene-0.15 g2264 g33920 g22664 g69908 g35335 g49587 augustus_masked-scaffold33649-abinit-gene-0.0 maker-scaffold06819-augustus-gene-0.13 g13039 g35537 g13190 g15706 g39845 maker-scaffold13117-snap-gene-0.9 g11887 g1664 g34480
augustus_masked-scaffold03563-abinit-gene-0.0 g67168 augustus_masked-scaffold00361-abinit-gene-0.4 snap_masked-scaffold00131-abinit-gene-1.30 maker-scaffold01946-snap-gene-0.45 g26431 g38771 g13034 g45656 g48971 augustus_masked-scaffold18006-abinit-gene-0.0 maker-scaffold01953-snap-gene-0.34 g67046 snap_masked-scaffold21616-abinit-gene-0.2 g61779 g44021 augustus_masked-scaffold01486-abinit-gene-0.6 g23984 augustus_masked-scaffold05217-abinit-gene-0.4 maker-scaffold13770-augustus-gene-0.5 g78504 g46466 g36266 maker-scaffold10675-augustus-gene-0.6 g21095
g21385 maker-scaffold06745-snap-gene-0.15 maker-scaffold07326-augustus-gene-0.11 g18024 g2282 g52134 g45327 augustus_masked-scaffold15257-abinit-gene-0.1 g13927 g12582 maker-scaffold04810-snap-gene-0.23 g56600 g6863 g7149 augustus_masked-scaffold00823-abinit-gene-0.0 g48456 g9288 g57904 g54405 g66428 maker-scaffold03762-augustus-gene-0.18 g36479 maker-scaffold01103-snap-gene-0.32 maker-scaffold12629-snap-gene-0.6 g36769
maker-scaffold04165-augustus-gene-0.21 g12303 snap_masked-scaffold06314-abinit-gene-0.7 snap_masked-scaffold03481-abinit-gene-0.4 maker-scaffold06547-snap-gene-0.18 maker-scaffold04333-augustus-gene-0.13 g35018 maker-scaffold04129-snap-gene-0.23 g6968 augustus_masked-scaffold01179-abinit-gene-0.18 g4451 augustus_masked-scaffold12659-abinit-gene-0.0 g75881 g58932 g10938 g26624 g57939 maker-scaffold01814-snap-gene-0.32 maker-scaffold14200-snap-gene-0.8 maker-scaffold05189-augustus-gene-0.18 maker-scaffold01541-snap-gene-0.50 g64170 g69236 maker-scaffold11115-snap-gene-0.8 g42716
g23126 g38881 maker-scaffold07132-augustus-gene-0.18 maker-scaffold15127-augustus-gene-0.5 augustus_masked-scaffold09205-abinit-gene-0.0 snap_masked-scaffold26012-abinit-gene-0.1 g71101 g73880 g30650 g64028 g22113 g18947 g36556 maker-scaffold03083-augustus-gene-0.33 g50770 g9123 g72196 g24062 g67785 maker-scaffold10344-augustus-gene-0.7 g77158 augustus_masked-scaffold08131-abinit-gene-0.2 augustus_masked-scaffold00355-abinit-gene-1.1 g18307 maker-scaffold14140-augustus-gene-0.5
maker-scaffold01636-snap-gene-0.45 g3621 snap_masked-scaffold05445-abinit-gene-0.11 g2689 maker-scaffold02447-snap-gene-0.16 g18939 g5160 g71416 augustus_masked-scaffold03122-abinit-gene-0.8 maker-scaffold02710-augustus-gene-0.16 g1491 g931 g6455 g79975 maker-scaffold00271-augustus-gene-0.34 maker-scaffold05308-augustus-gene-0.16 g18036 g21709 g63626 augustus_masked-scaffold06416-abinit-gene-0.0 g36927 g58095 g75068 maker-scaffold02679-augustus-gene-0.25 g2516
maker-scaffold06798-augustus-gene-0.3 g24857 g56116 g3591 augustus_masked-scaffold04071-abinit-gene-0.9 g36066 g39752 g52227 g35213 g50553 g49696 maker-scaffold03161-snap-gene-0.19 g29688 maker-scaffold06119-augustus-gene-0.15 g54406 g18858 g6084 g50956 g14041 g28241 g21895 g45283 g49439 augustus_masked-scaffold01919-abinit-gene-0.8 g48457
maker-scaffold07830-snap-gene-0.15 augustus_masked-scaffold00445-abinit-gene-0.0 maker-scaffold00606-augustus-gene-0.47 g33883 g20728 g55693 g13702 maker-scaffold00806-augustus-gene-0.44 g21555 g53793 maker-scaffold10801-snap-gene-0.8 augustus_masked-scaffold07144-abinit-gene-0.1 g36485 maker-scaffold03023-snap-gene-0.14 g57818 augustus_masked-scaffold17623-abinit-gene-0.1 g70790 g24828 maker-scaffold03538-snap-gene-0.23 g1503 maker-scaffold00692-snap-gene-0.31 g35824 g51721 maker-scaffold08478-augustus-gene-0.8 maker-scaffold07968-snap-gene-0.11
g48683 g26650 maker-scaffold02443-snap-gene-0.25 maker-scaffold14261-snap-gene-0.3 maker-scaffold16283-snap-gene-0.8 g28969 maker-scaffold11332-snap-gene-0.11 maker-scaffold00487-augustus-gene-0.31 g71653 g30839 g12927 g29307 g2475 g72612 g68467 g62772 maker-scaffold05853-augustus-gene-0.11 g62145 g53937 g46538 g37290 g45909 g1563 maker-scaffold02143-snap-gene-0.30 g44879
g29799 maker-scaffold08065-augustus-gene-0.11 g33820 g16681 g15719 g61284 g37343 maker-scaffold16608-augustus-gene-0.3 g57356 g51056 g2259 augustus_masked-scaffold00068-abinit-gene-1.4 g14513 g52380 g3085 g46659 g22919 snap_masked-scaffold00126-abinit-gene-1.12 maker-scaffold16690-augustus-gene-0.3 g24733 g20656 g27614 g9521 g38184 g7055
g50018 snap_masked-scaffold02732-abinit-gene-0.12 augustus_masked-scaffold00616-abinit-gene-0.16 g24348 maker-scaffold05404-snap-gene-0.27 g58447 g33655 g64159 g69035 g49229 g56187 maker-scaffold20265-snap-gene-0.3 maker-scaffold09292-augustus-gene-0.5 g17085 g8820 g25079 augustus_masked-scaffold05167-abinit-gene-0.0 g31343 g52327 snap_masked-scaffold09525-abinit-gene-0.5 g61103 augustus_masked-scaffold02819-abinit-gene-0.1 augustus_masked-scaffold31575-abinit-gene-0.0 g45124 snap_masked-scaffold00339-abinit-gene-1.8
maker-scaffold00016-snap-gene-1.29 g258 augustus_masked-scaffold19948-abinit-gene-0.0 maker-scaffold04954-snap-gene-0.17 maker-scaffold06507-snap-gene-0.9 g44841 g22856 g71024 maker-scaffold03504-augustus-gene-0.28 g68685 augustus_masked-scaffold01185-abinit-gene-0.12 augustus_masked-scaffold24913-abinit-gene-0.0 maker-scaffold08258-snap-gene-0.19 g37945 g32843 maker-scaffold04420-augustus-gene-0.13 g6133 g32948 g35819 g35941 g45408 g37487 g73366 g26070 g45230
maker-scaffold16624-augustus-gene-0.3 g35122 augustus_masked-scaffold01494-abinit-gene-0.0 g45392 g35228 g59150 maker-scaffold05835-augustus-gene-0.14 maker-scaffold24758-augustus-gene-0.2 g74453 g22445 g58376 g26569 maker-scaffold00517-augustus-gene-0.29 augustus_masked-scaffold31169-abinit-gene-0.0 g20473 g57441 g33503 g71742 g62645 maker-scaffold06782-augustus-gene-0.7 g6305 g56891 maker-scaffold10180-snap-gene-0.8 maker-scaffold09863-snap-gene-0.11 g50501
maker-scaffold01043-augustus-gene-0.24 g45594 maker-scaffold02895-augustus-gene-0.23 maker-scaffold00960-snap-gene-0.43 g46590 g16539 g18978 maker-scaffold02613-augustus-gene-0.22 g74024 g42587 g54164 snap_masked-scaffold08344-abinit-gene-0.6 g197 maker-scaffold07850-snap-gene-0.15 g73945 g56256 g71361 g65886 maker-scaffold00962-augustus-gene-0.37 g41182 augustus_masked-scaffold00339-abinit-gene-0.3 g72152 g387 maker-scaffold11264-snap-gene-0.7 g13673
g47357 augustus_masked-scaffold02492-abinit-gene-0.0 g35859 g37766 g26952 g27853 g31974 maker-scaffold00100-augustus-gene-0.33 maker-scaffold07612-augustus-gene-0.6 snap_masked-scaffold15827-abinit-gene-0.3 g26484 g47621 g42578 g32209 g37942 maker-scaffold10735-augustus-gene-0.8 maker-scaffold00109-snap-gene-0.42 g7009 augustus_masked-scaffold29649-abinit-gene-0.0 g37044 maker-scaffold13837-snap-gene-0.7 g40372 g17726 g11693 augustus_masked-scaffold19752-abinit-gene-0.0
g42494 g23715 g3438 g49803 maker-scaffold03963-snap-gene-0.22 augustus_masked-scaffold05009-abinit-gene-0.0 g38294 g34060 g61039 g36379 maker-scaffold03152-augustus-gene-0.19 g69247 g72820 snap_masked-scaffold10666-abinit-gene-0.3 g27903 g25446 augustus_masked-scaffold05957-abinit-gene-0.3 g64073 g31635 g54423 g22438 augustus_masked-scaffold04515-abinit-gene-0.2 g23562 maker-scaffold06028-augustus-gene-0.5 maker-scaffold01631-augustus-gene-0.38
g47123 g30337 maker-scaffold03181-snap-gene-0.24 g30063 g19236 g55443 maker-scaffold02342-snap-gene-0.23 g28408 augustus_masked-scaffold06808-abinit-gene-0.5 g38395 g12040 g56585 g18569 maker-scaffold03700-snap-gene-0.23 maker-scaffold27485-augustus-gene-0.4 g48666 maker-scaffold05214-augustus-gene-0.19 g36181 augustus_masked-scaffold01560-abinit-gene-0.6 g57299 snap_masked-scaffold02735-abinit-gene-0.22 g33649 g10362 g53120 snap_masked-scaffold00172-abinit-gene-1.22
maker-scaffold01011-snap-gene-0.45 maker-scaffold00081-snap-gene-0.29 g33196 g2800 g49281 g63399 g41027 g48000 g21976 g33531 g38411 augustus_masked-scaffold01494-abinit-gene-0.11 maker-scaffold03400-augustus-gene-0.10 g11852 augustus_masked-scaffold23646-abinit-gene-0.0 maker-scaffold04409-augustus-gene-0.10 g45210 g67711 augustus_masked-scaffold00338-abinit-gene-0.7 g7063 g27515 augustus_masked-scaffold00406-abinit-gene-0.9 g40469 maker-scaffold04055-augustus-gene-0.20 augustus_masked-scaffold02068-abinit-gene-0.0
augustus_masked-scaffold23451-abinit-gene-0.0 g3732 g14623 g65841 g22753 maker-scaffold10151-snap-gene-0.6 g17268 g74354 augustus_masked-scaffold00971-abinit-gene-0.8 g43317 g43971 augustus_masked-scaffold26238-abinit-gene-0.0 g44723 augustus_masked-scaffold37822-abinit-gene-0.0 g74338 maker-scaffold09392-snap-gene-0.8 maker-scaffold13272-snap-gene-0.6 maker-scaffold14816-augustus-gene-0.6 g39084 g45225 g11698 g76614 g7594 augustus_masked-scaffold01288-abinit-gene-0.2 g7500
g36148 maker-scaffold00358-augustus-gene-0.46 snap_masked-scaffold20758-abinit-gene-0.2 g8210 g60024 g40192 snap_masked-scaffold23123-abinit-gene-0.2 g27269 g55897 maker-scaffold00202-augustus-gene-0.27 g42566 g15332 g35763 augustus_masked-scaffold15802-abinit-gene-0.0 maker-scaffold00348-augustus-gene-1.16 maker-scaffold09047-augustus-gene-0.2 augustus_masked-scaffold02702-abinit-gene-0.4 g42924 snap_masked-scaffold23086-abinit-gene-0.1 g42104 maker-scaffold04488-snap-gene-0.27 maker-scaffold06251-augustus-gene-0.5 g65584 maker-scaffold04528-snap-gene-0.14 g19298
maker-scaffold06377-snap-gene-0.15 g36934 g74435 g40528 g64006 augustus_masked-scaffold02460-abinit-gene-0.3 g58377 g44647 g62753 g6058 g2632 maker-scaffold03790-snap-gene-0.26 g65767 g51275 g18631 g7725 g63698 g61406 g11856 g19038 g71650 g19270 g44448 g40396 g3576
g19970 maker-scaffold24417-snap-gene-0.4 g73849 g29480 augustus_masked-scaffold01650-abinit-gene-0.4 g20197 g55175 g53227 augustus_masked-scaffold10809-abinit-gene-0.1 augustus_masked-scaffold22845-abinit-gene-0.0 maker-scaffold08140-augustus-gene-0.4 g31087 g48093 snap_masked-scaffold10442-abinit-gene-0.3 g27998 g6935 g23896 g8297 g64655 g69413 maker-scaffold01355-augustus-gene-0.27 augustus_masked-scaffold02643-abinit-gene-0.2 g66942 augustus_masked-scaffold08009-abinit-gene-0.3 g8170
g56884 maker-scaffold09611-augustus-gene-0.5 maker-scaffold12445-snap-gene-0.11 augustus_masked-scaffold10057-abinit-gene-0.3 g9440 g25371 g9418 maker-scaffold14452-augustus-gene-0.3 maker-scaffold05166-augustus-gene-0.16 maker-scaffold00396-augustus-gene-0.31 augustus_masked-scaffold00419-abinit-gene-0.4 g26449 g5683 g38673 g47012 g47086 maker-scaffold03688-snap-gene-0.21 g26036 g23551 g39088 g43048 g54397 maker-scaffold30073-snap-gene-0.2 maker-scaffold04739-augustus-gene-0.10 g68596
g47623 maker-scaffold01599-augustus-gene-0.24 g18235 augustus_masked-scaffold07987-abinit-gene-0.0 g11941 maker-scaffold39748-augustus-gene-0.2 augustus_masked-scaffold21727-abinit-gene-0.0 g56029 g61296 g34701 maker-scaffold18226-augustus-gene-0.7 g32422 g19718 g40233 maker-scaffold03000-augustus-gene-0.21 maker-scaffold00146-augustus-gene-0.41 g77625 g32650 g8834 maker-scaffold02878-augustus-gene-0.29 g32028 g4475 g25804 maker-scaffold09199-snap-gene-0.13 g5650
maker-scaffold25595-augustus-gene-0.0 g15262 snap_masked-scaffold05200-abinit-gene-0.6 g4752 g69174 g27253 g7934 g61641 augustus_masked-scaffold16805-abinit-gene-0.0 g4043 g75115 g45593 maker-scaffold10666-snap-gene-0.5 g2957 maker-scaffold00510-snap-gene-1.28 maker-scaffold01997-augustus-gene-0.17 g45074 g24580 g35256 g25139 g18213 g45000 g29615 g25837 augustus_masked-scaffold11108-abinit-gene-0.4
g7100 g42546 maker-scaffold01299-snap-gene-0.24 g3391 g7325 g35160 maker-scaffold03639-augustus-gene-0.18 g1395 g35523 g52054 g16266 maker-scaffold06625-snap-gene-0.9 maker-scaffold07689-augustus-gene-0.8 g6359 g18779 g40753 maker-scaffold10496-augustus-gene-0.5 g65411 g27111 g60718 g29012 g65878 maker-scaffold04962-augustus-gene-0.15 augustus_masked-scaffold08384-abinit-gene-0.1 g20655
g52660 snap_masked-scaffold00495-abinit-gene-0.25 maker-scaffold11820-augustus-gene-0.10 maker-scaffold01388-augustus-gene-0.37 g21469 g65926 maker-scaffold13343-snap-gene-0.6 maker-scaffold03107-augustus-gene-0.18 g26869 g19823 g47282 g703 maker-scaffold14563-augustus-gene-0.4 g1173 maker-scaffold05084-augustus-gene-0.12 g15161 maker-scaffold10799-augustus-gene-0.9 g40367 snap_masked-scaffold12617-abinit-gene-0.3 g38572 maker-scaffold00001-augustus-gene-2.49 maker-scaffold06953-snap-gene-0.18 maker-scaffold05339-snap-gene-0.12 g30352 augustus_masked-scaffold17448-abinit-gene-0.2
augustus_masked-scaffold04195-abinit-gene-0.1 augustus_masked-scaffold02931-abinit-gene-0.6 g45676 g62187 g62249 g6155 maker-scaffold20867-snap-gene-0.5 g28350 maker-scaffold00576-augustus-gene-1.11 augustus_masked-scaffold04516-abinit-gene-0.2 g32487 g58941 g15644 g54067 g27892 maker-scaffold00868-augustus-gene-0.28 g73171 augustus_masked-scaffold00102-abinit-gene-1.3 maker-scaffold00307-snap-gene-1.22 maker-scaffold10332-augustus-gene-0.9 g23729 maker-scaffold09280-snap-gene-0.9 maker-scaffold14000-augustus-gene-0.7 g11378 maker-scaffold16154-snap-gene-0.5
g12884 g9359 g73052 g73205 g55087 augustus_masked-scaffold16929-abinit-gene-0.0 snap_masked-scaffold00298-abinit-gene-1.6 g77930 augustus_masked-scaffold12963-abinit-gene-0.2 g2093 g23593 g68996 g68796 maker-scaffold01222-snap-gene-0.45 g23503 g15300 g22956 g53927 g62136 g39549 g28893 augustus_masked-scaffold04987-abinit-gene-0.1 augustus_masked-scaffold10489-abinit-gene-0.0 augustus_masked-scaffold00937-abinit-gene-0.6 augustus_masked-scaffold15169-abinit-gene-0.2
maker-scaffold00052-augustus-gene-1.51 g46086 maker-scaffold10493-augustus-gene-0.9 g18933 g58707 augustus_masked-scaffold07646-abinit-gene-0.2 augustus_masked-scaffold14254-abinit-gene-0.2 snap_masked-scaffold01902-abinit-gene-0.10 g66075 g45562 g35103 g39179 maker-scaffold07748-snap-gene-0.15 maker-scaffold00169-augustus-gene-0.45 g18310 maker-scaffold25293-snap-gene-0.4 maker-scaffold02425-snap-gene-0.25 maker-scaffold00936-snap-gene-0.44 maker-scaffold00521-augustus-gene-0.34 g40952 g37717 g19008 snap_masked-scaffold01817-abinit-gene-0.27 maker-scaffold06778-augustus-gene-0.12 g36029
g10751 g10225 maker-scaffold04855-snap-gene-0.15 augustus_masked-scaffold00829-abinit-gene-0.7 maker-scaffold00834-snap-gene-0.39 augustus_masked-scaffold00465-abinit-gene-0.12 g30520 snap_masked-scaffold20713-abinit-gene-0.1 maker-scaffold08320-augustus-gene-0.13 g30444 g10633 g32090 snap_masked-scaffold00103-abinit-gene-0.22 g10624 g20429 g45449 maker-scaffold02715-snap-gene-0.24 g46743 augustus_masked-scaffold09477-abinit-gene-0.3 maker-scaffold08174-snap-gene-0.12 augustus_masked-scaffold00050-abinit-gene-0.10 g65617 maker-scaffold15530-augustus-gene-0.3 g23766 g76807
maker-scaffold00950-snap-gene-0.33 g13294 maker-scaffold00660-snap-gene-0.24 g6768 augustus_masked-scaffold20263-abinit-gene-0.0 g13846 g33840 g15969 maker-scaffold01283-augustus-gene-0.24 g4718 g17529 maker-scaffold05897-snap-gene-0.14 g49873 maker-scaffold02634-augustus-gene-0.20 g68445 g48500 g73192 snap_masked-scaffold09671-abinit-gene-0.7 g50402 g7230 maker-scaffold09920-augustus-gene-0.8 maker-scaffold04167-augustus-gene-0.17 augustus_masked-scaffold00311-abinit-gene-0.8 g11730 augustus_masked-scaffold00046-abinit-gene-0.9
g31180 g639 snap_masked-scaffold06432-abinit-gene-0.7 g39570 g12995 g35185 maker-scaffold01397-augustus-gene-0.41 g20439 g36472 augustus_masked-scaffold21107-abinit-gene-0.0 maker-scaffold04459-snap-gene-0.26 g62425 g40211 g66493 maker-scaffold01584-augustus-gene-0.28 g27737 maker-scaffold23652-augustus-gene-0.4 augustus_masked-scaffold01143-abinit-gene-0.3 g59348 g43465 g63000 g10133 maker-scaffold30232-snap-gene-0.4 g65289 augustus_masked-scaffold03366-abinit-gene-0.1
g78727 g7704 g63923 g7609 maker-scaffold00294-snap-gene-1.30 snap_masked-scaffold12322-abinit-gene-0.5 g52928 g68471 g51441 maker-scaffold07089-snap-gene-0.23 g7860 g58571 g5267 maker-scaffold22806-augustus-gene-0.0 g8875 g14769 maker-scaffold15481-snap-gene-0.9 g44055 maker-scaffold02951-augustus-gene-0.24 g18989 g21620 g46213 maker-scaffold01479-augustus-gene-0.25 maker-scaffold00235-augustus-gene-1.25 maker-scaffold03738-snap-gene-0.15
g61363 g42564 g21636 g45453 g23615 maker-scaffold09382-augustus-gene-0.6 g49983 maker-scaffold00556-augustus-gene-0.31 augustus_masked-scaffold15532-abinit-gene-0.1 g45933 g14366 g55122 maker-scaffold00280-augustus-gene-0.24 maker-scaffold08824-augustus-gene-0.8 g54493 maker-scaffold00805-snap-gene-0.59 maker-scaffold06765-augustus-gene-0.12 g31999 augustus_masked-scaffold02789-abinit-gene-0.3 g69369 snap_masked-scaffold19070-abinit-gene-0.1 maker-scaffold02833-augustus-gene-0.28 g1036 maker-scaffold00586-augustus-gene-0.47 g29846
g50749 g42925 g75132 g6766 augustus_masked-scaffold03679-abinit-gene-0.5 g71497 maker-scaffold02839-snap-gene-0.21 g28581 g38774 g14635 maker-scaffold01176-snap-gene-0.40 g27637 g40886 g7914 maker-scaffold08539-snap-gene-0.14 g64758 g61029 g38516 g28290 g22624 g18094 maker-scaffold03836-augustus-gene-0.8 maker-scaffold07390-snap-gene-0.6 maker-scaffold02555-augustus-gene-0.24 maker-scaffold02648-snap-gene-0.14
augustus_masked-scaffold17945-abinit-gene-0.2 g31086 g21187 snap_masked-scaffold11055-abinit-gene-0.5 g54533 maker-scaffold06942-augustus-gene-0.11 maker-scaffold03702-augustus-gene-0.19 augustus_masked-scaffold37809-abinit-gene-0.0 g62506 g39352 g56993 g34810 augustus_masked-scaffold30607-abinit-gene-0.0 g16098 g36511 g41389 g42687 g49312 maker-scaffold20232-augustus-gene-0.3 g3939 g35757 maker-scaffold01630-augustus-gene-0.24 g8393 maker-scaffold11889-augustus-gene-0.12 snap_masked-scaffold02136-abinit-gene-0.10
g49534 g29095 g28015 maker-scaffold07478-augustus-gene-0.12 g69741 g33647 maker-scaffold04345-augustus-gene-0.10 g28037 maker-scaffold04175-snap-gene-0.22 g28685 g38254 g3750 g42473 maker-scaffold01355-snap-gene-0.39 maker-scaffold04419-augustus-gene-0.21 snap_masked-scaffold10639-abinit-gene-0.4 snap_masked-scaffold00027-abinit-gene-0.26 g3152 g29580 g37844 maker-scaffold00024-snap-gene-0.44 maker-scaffold03107-augustus-gene-0.19 maker-scaffold10771-augustus-gene-0.7 augustus_masked-scaffold09879-abinit-gene-0.0 maker-scaffold00044-snap-gene-0.47
g73819 g61871 g14095 g36739 maker-scaffold08031-augustus-gene-0.5 g52780 g2963 augustus_masked-scaffold04410-abinit-gene-0.2 augustus_masked-scaffold05413-abinit-gene-0.3 augustus_masked-scaffold01181-abinit-gene-0.7 g66592 g18654 g6226 g1076 maker-scaffold08619-augustus-gene-0.11 maker-scaffold14097-snap-gene-0.3 g63149 g51191 g45044 augustus_masked-scaffold00438-abinit-gene-1.2 g7467 g34709 g26787 maker-scaffold05839-snap-gene-0.17 maker-scaffold23214-snap-gene-0.4
g7814 maker-scaffold12323-augustus-gene-0.7 g46705 g55304 maker-scaffold08093-augustus-gene-0.4 maker-scaffold04571-augustus-gene-0.18 g2043 g1728 g57568 g73739 maker-scaffold02004-augustus-gene-0.23 g65690 snap_masked-scaffold01455-abinit-gene-0.30 g13933 g29853 g33911 g5273 g16959 g24117 maker-scaffold07839-augustus-gene-0.6 g26216 maker-scaffold10802-augustus-gene-0.8 g10202 g74895 g53136
g68483 maker-scaffold04724-snap-gene-0.22 maker-scaffold03611-augustus-gene-0.15 g32683 g31012 g62423 augustus_masked-scaffold18910-abinit-gene-0.1 g10177 g64969 maker-scaffold12938-snap-gene-0.7 maker-scaffold04663-augustus-gene-0.11 g43965 maker-scaffold24211-augustus-gene-0.4 g1031 g49349 augustus_masked-scaffold04846-abinit-gene-0.9 g55819 g40788 g10019 g38704 maker-scaffold08217-augustus-gene-0.5 maker-scaffold09939-snap-gene-0.12 g49583 maker-scaffold34735-snap-gene-0.3 g52070
